L-cysteine biosynthesis in Undibacter mobilis

Class: Amino-acid biosynthesis. Proteins placed by automatic annotation (unreviewed entries).

Sub-pathway: L-cysteine from L-serine
Step 1 of 2: serine O-acetyltransferase (EC 2.3.1.30). Genes: cysE (DXH78_12570, A0A371BCN0)
  L-serine + acetyl-CoA = O-acetyl-L-serine + CoA [RHEA:24560]
